AMP biosynthesis via de novo pathway in Micromonospora jinlongensis

Class: Purine metabolism. Proteins placed by automatic annotation (unreviewed entries).

Sub-pathway: AMP from IMP
Step 1 of 2: adenylosuccinate synthase (EC 6.3.4.4). Genes: purA (HNR22_004026, A0A7Y9X387), purA (HNR22_004015, A0A7Y9X526)
  IMP + L-aspartate + GTP = N(6)-(1,2-dicarboxyethyl)-AMP + GDP + phosphate + 2 H(+) [RHEA:15753]
Step 2 of 2: adenylosuccinate lyase (EC 4.3.2.2). Genes: HNR22_004035 (A0A7Z0BED8)
  N(6)-(1,2-dicarboxyethyl)-AMP = fumarate + AMP [RHEA:16853]
  (2S)-2-[5-amino-1-(5-phospho-beta-D-ribosyl)imidazole-4-carboxamido]succinate = 5-amino-1-(5-phospho-beta-D-ribosyl)imidazole-4-carboxamide + fumarate [RHEA:23920]
